L-valine biosynthesis in Mycolicibacterium chlorophenolicum

Class: Amino-acid biosynthesis. Proteins placed by automatic annotation (unreviewed entries).

Sub-pathway: L-valine from pyruvate
Step 1 of 4: acetolactate synthase (EC 2.2.1.6). Genes: oxc (MCHLDSM_06951, A0A0J6VDT9), ilvX (MCHLDSM_07231, A0A0J6VE99), ilvG_2 (MCHLDSM_05561, A0A0J6VK95), ilvG_1 (MCHLDSM_04248, A0A0J6VN93), ilvB1 (MCHLDSM_02514, A0A0J6W9M7), ilvH (MCHLDSM_02513, A0A0J6WAB2), gcl (MCHLDSM_01825, A0A0J6WBS9), iolD (MCHLDSM_00004, A0A0J6WP37)
  2 pyruvate + H(+) = (2S)-2-acetolactate + CO2 [RHEA:25249]
Step 2 of 4: ketol-acid reductoisomerase (NADP(+)) (EC 1.1.1.86); ketol-acid reductoisomerase [NAD(P)(+)] (EC 1.1.1.383). Genes: ilvC (MCHLDSM_02512, A0A0J6Z1N6)
  (2R)-2,3-dihydroxy-3-methylbutanoate + NADP(+) = (2S)-2-acetolactate + NADPH + H(+) [RHEA:22068]
  (2R,3R)-2,3-dihydroxy-3-methylpentanoate + NADP(+) = (S)-2-ethyl-2-hydroxy-3-oxobutanoate + NADPH + H(+) [RHEA:13493]
Step 3 of 4: dihydroxy-acid dehydratase (EC 4.2.1.9). Genes: ilvD (MCHLDSM_05570, A0A0J6VMI8)
  (2R,3R)-2,3-dihydroxy-3-methylpentanoate = (S)-3-methyl-2-oxopentanoate + H2O [RHEA:27694]
  (2R)-2,3-dihydroxy-3-methylbutanoate = 3-methyl-2-oxobutanoate + H2O [RHEA:24809]
Step 4 of 4: branched-chain-amino-acid transaminase (EC 2.6.1.42). Genes: ilvE_1 (MCHLDSM_03229, A0A0J6W027)
  L-leucine + 2-oxoglutarate = 4-methyl-2-oxopentanoate + L-glutamate [RHEA:18321]
  L-isoleucine + 2-oxoglutarate = (S)-3-methyl-2-oxopentanoate + L-glutamate [RHEA:24801]
  L-valine + 2-oxoglutarate = 3-methyl-2-oxobutanoate + L-glutamate [RHEA:24813]
